Antigen processing and presentation - Mus musculus (house mouse)
KEGG pathway mmu04612
Organism: Mus musculus (house mouse) (Eukaryotes > Animals > Mammals > Rodents)
Class: Organismal Systems > Immune system

Interactions and regulation:
* Key: -> activation, -| inhibition, => induced expression, =| repressed expression, --- binding, -+- dissociation, ..> indirect effect, -/- lost interaction, ... state change.
* Ifng -> Psme1 group (Psme1, Psme2, Psme3, Psme2b)
* Tnf -> Psme1 group
* Tapbp --- H2-Q6 group (H2-Q6, H2-Q9, H2-D1, H2-K1, H2-L, H2-M2, H2-M3, H2-M9, H2-Q1, H2-Q2, H2-Q4, H2-Q7, H2-Q8, H2-T3, H2-T9, H2-M1, H2-M5, H2-T5, H2-T7, H2-T27, H2-M10.3, H2-T13, H2-M10.1, H2-Q10, H2-T10, H2-T22, H2-T23, H2-T24, H2-M10.4, H2-M11, H2-M10.5, H2-M10.2, H2-M10.6, H2-T25, H2-T11-ps); Tap1/Tap2
* H2-Q6 group ... H2-Q6 group
* H2-Q6 group -> Klrc1 group (Klrc1, Klrd1, Kir3dl2, Kir3dl1)
* Cd8a/Cd8b1 --- H2-Q6 group
* Lgmn -> Cd74
* Cd74 ... Cd74
* Ctsb/Ctsl/Ctss -> Cd74
* H2-Ea group (H2-Ea, H2-Aa, H2-Oa, H2-Ob, H2-Ab1, H2-Eb1, H2-DMa, H2-DMb1, H2-DMb2, H2-Eb2) -> Cd74
* Cd4 --- H2-Ea group
* Ciita -> Rfxap/Rfxank/Rfx5; Creb1; Nfya/Nfyb/Nfyc
* H2-Ea group ... H2-Ea group

Genes:
* H2-Ea (100504404): histocompatibility 2, class II antigen E alpha [K06752]
* H2-T27 (100529082): predicted gene 11127 precursor [K06751]
* Calr4 (108802): calreticulin 4 isoform b precursor [K08057]
* H2-Q6 (110557): histocompatibility 2, Q region locus 6 isoform a precursor [K06751]
* H2-Q9 (110558): H-2 class I histocompatibility antigen, Q9 alpha chain isoform 1 precursor [K06751]
* H2-M10.3 (110696): histocompatibility 2, M region locus 10.3 precursor [K06751]
* B2m (12010): beta-2-microglobulin precursor [K08055]
* Ciita (12265): MHC class II transactivator isoform 4 [K08060; EC 2.7.11.1]
* Calr (12317): calreticulin precursor [K08057]
* Canx (12330): calnexin precursor [K08054]
* Cd4 (12504): T-cell surface glycoprotein CD4 precursor [K06454]
* Cd8a (12525): T-cell surface glycoprotein CD8 alpha chain isoform 1 precursor [K06458]
* Cd8b1 (12526): T-cell surface glycoprotein CD8 beta chain precursor [K06459]
* Creb1 (12912): cyclic AMP-responsive element-binding protein 1 isoform A [K05870]
* Ctsb (13030): cathepsin B preproprotein [K01363; EC 3.4.22.1]
* Ctsl (13039): procathepsin L preproprotein [K01365; EC 3.4.22.15]
* Ctss (13040): cathepsin S isoform 2 preproprotein [K01368; EC 3.4.22.27]
* Pdia3 (14827): protein disulfide-isomerase A3 precursor [K08056; EC 5.3.4.1]
* Hspa5 (14828): endoplasmic reticulum chaperone BiP precursor [K09490; EC 5.6.1.10]
* H2-Aa (14960): histocompatibility 2, class II antigen A, alpha precursor [K06752]
* H2-Ab1 (14961): histocompatibility 2, class II antigen A, beta 1 precursor [K06752]
* H2-T13 (14963): histocompatibility 2, blastocyst [K06751]
* H2-D1 (14964): H-2 class I histocompatibility antigen, D-B alpha chain precursor [K06751]
* H2-Eb1 (14969): H-2 class II histocompatibility antigen, I-E beta chain precursor [K06752]
* H2-K1 (14972): H-2 class I histocompatibility antigen, K-W28 alpha chain isoform 1 precursor [K06751]
* H2-M10.1 (14985): histocompatibility 2, M region locus 10.1 isoform 2 precursor [K06751]
* H2-M2 (14990): histocompatibility 2, M region locus 2 precursor [K06751]
* H2-M3 (14991): histocompatibility 2, M region locus 3 precursor [K06751]
* H2-M9 (14997): histocompatibility 2, M region locus 9 isoform 1 precursor [K06751]
* H2-DMa (14998): class II histocompatibility antigen, M alpha chain precursor [K06752]
* H2-DMb1 (14999): class II histocompatibility antigen, M beta 1 chain precursor [K06752]
* H2-DMb2 (15000): histocompatibility 2, class II, locus Mb2 precursor [K06752]
* H2-Oa (15001): histocompatibility 2, O region alpha locus precursor [K06752]
* H2-Ob (15002): histocompatibility 2, O region beta locus precursor [K06752]
* H2-Q1 (15006): histocompatibility 2, Q region locus 1 isoform 2 precursor [K06751]
* H2-Q10 (15007): H-2 class I histocompatibility antigen, Q10 alpha chain precursor [K06751]
* H2-Q2 (15013): histocompatibility 2, Q region locus 2 isoform 2 precursor [K06751]
* H2-Q4 (15015): histocompatibility 2, Q region locus 4 precursor [K06751]
* H2-Q7 (15018): H-2 class I histocompatibility antigen, Q7 alpha chain isoform 1 precursor [K06751]
* H2-T10 (15024): histocompatibility 2, T region locus 10 [K06751]
* H2-T22 (15039): histocompatibility 2, T region locus 22 isoform 2 precursor [K06751]
* H2-T23 (15040): H-2 class I histocompatibility antigen, D-37 alpha chain precursor [K06751]
* H2-T24 (15042): histocompatibility 2, T region locus 24 precursor [K06751]
* H2-T3 (15043): H-2 class I histocompatibility antigen, TLA(B) alpha chain precursor [K06751]
* Hspa8 (15481): heat shock cognate 71 kDa protein isoform 1 [K03283]
* Hspa1l (15482): heat shock 70 kDa protein 1-like [K03283]
* Hspa1b (15511): heat shock 70 kDa protein 1B [K03283]
* Hspa2 (15512): heat shock-related 70 kDa protein 2 [K03283, K26598]
* Hsp90ab1 (15516): heat shock protein HSP 90-beta [K04079]
* Hsp90aa1 (15519): heat shock protein HSP 90-alpha [K04079]
* Hspa4 (15525): heat shock 70 kDa protein 4 [K09489]
* Ifng (15978): interferon gamma precursor [K04687]
* Cd74 (16149): H-2 class II histocompatibility antigen gamma chain isoform 1 [K06505]
* Klrc1 (16641): NKG2-A/NKG2-B type II integral membrane protein isoform 1 [K06541]
* Klrd1 (16643): natural killer cells antigen CD94 [K06516]
* Rfxap (170767): regulatory factor X-associated protein [K08063]
* Nfya (18044): nuclear transcription factor Y subunit alpha isoform c [K08064]
* Nfyb (18045): nuclear transcription factor Y subunit beta [K08065]
* Nfyc (18046): nuclear transcription factor Y subunit gamma isoform 1 [K08066]
* Lgmn (19141): legumain preproprotein [K01369; EC 3.4.22.34]
* Psme1 (19186): proteasome activator complex subunit 1 [K06696]
* Psme2 (19188): proteasome activator complex subunit 2 isoform 1 [K06697]
* Psme3 (19192): proteasome activator complex subunit 3 [K06698]
* Hspa1a (193740): heat shock 70 kDa protein 1A [K03283]
* Rfxank (19727): DNA-binding protein RFXANK isoform 1 [K08062]
* Tapbpl (213233): tapasin-related protein precursor [K28445]
* Tap1 (21354): antigen peptide transporter 1 isoform 1 [K05653; EC 7.4.2.14]
* Tap2 (21355): antigen peptide transporter 2 [K05654; EC 7.4.2.14]
* Tapbp (21356): tapasin isoform 2 precursor [K08058]
* Tnf (21926): tumor necrosis factor isoform 1 [K03156]
* H2-M10.4 (224753): histocompatibility 2, M region locus 10.4 precursor [K06751]
* H2-M11 (224754): histocompatibility 2, M region locus 11 precursor [K06751]
* H2-M1 (224756): histocompatibility 2, M region locus 1 precursor [K06751]
* H2-M10.5 (224761): histocompatibility 2, M region locus 10.5 precursor [K06751]
* H2-M5 (240095): histocompatibility 2, M region locus 5 precursor [K06751]
* Kir3dl2 (245615): killer cell immunoglobulin-like receptor, three domains, long cytoplasmic tail, 2 precursor [K07980]
* Kir3dl1 (245616): killer cell immunoglobulin-like receptor 3DL1 isoform 2 precursor [K07980]
* H2-M10.2 (333715): histocompatibility 2, M region locus 10.2 precursor [K06751]
* H2-Eb2 (381091): histocompatibility 2, class II antigen E beta2 [K06752]
* H2-M10.6 (399549): histocompatibility 2, M region locus 10.6 precursor [K06751]
* Rfx5 (53970): DNA-binding protein Rfx5 isoform 1 [K08061]
* Psme2b (621823): protease (prosome, macropain) 28 subunit beta B [K06697]
* H2-T25 (630294): uncharacterized protein LOC630294 precursor [K06751]
* Ifi30 (65972): gamma-interferon-inducible lysosomal thiol reductase precursor [K08059]
* H2-T5 (667977): uncharacterized protein LOC667977 precursor [K06751]
* H2-Q8 (68395): H-2 class I histocompatibility antigen, Q8 alpha chain isoform a precursor [K06751]
* H2-T7 (69717): gene 10499 isoform 1 precursor [K06751]

Related pathways:
* Proteasome; Natural killer cell mediated cytotoxicity; T cell receptor signaling pathway

References:
* Trombetta ES and Mellman I. Cell biology of antigen processing in vitro and in vivo. Annu Rev Immunol 23:975-1028 (2005) doi:10.1146/annurev.immunol.22.012703.104538
* Inaba K and Inaba M. Antigen recognition and presentation by dendritic cells. Int J Hematol 81:181-7 (2005) doi:10.1532/IJH97.04200
* Heath WR and Carbone FR. Cross-presentation in viral immunity and self-tolerance. Nat Rev Immunol 1:126-34 (2001) doi:10.1038/35100512
* Abele R and Tampe R. The ABCs of immunology: structure and function of TAP, the transporter associated with antigen processing. Physiology (Bethesda) 19:216-24 (2004) doi:10.1152/physiol.00002.2004
* Reith W et al. Regulation of MHC class II gene expression by the class II transactivator. Nat Rev Immunol 5:793-806 (2005) doi:10.1038/nri1708
* Honey K and Rudensky AY. Lysosomal cysteine proteases regulate antigen presentation. Nat Rev Immunol 3:472-82 (2003) doi:10.1038/nri1110
* Sercarz EE and Maverakis E. Mhc-guided processing: binding of large antigen fragments. Nat Rev Immunol 3:621-9 (2003) doi:10.1038/nri1149
* Ackerman AL and Cresswell P. Cellular mechanisms governing cross-presentation of exogenous antigens. Nat Immunol 5:678-84 (2004) doi:10.1038/ni1082
* Cresswell P et al. Mechanisms of MHC class I-restricted antigen processing and cross-presentation. Immunol Rev 207:145-57 (2005) doi:10.1111/j.0105-2896.2005.00316.x
* Zika E and Ting JP. Epigenetic control of MHC-II: interplay between CIITA and histone-modifying enzymes. Curr Opin Immunol 17:58-64 (2005) doi:10.1016/j.coi.2004.11.008
* Reith W and Mach B. The bare lymphocyte syndrome and the regulation of MHC expression. Annu Rev Immunol 19:331-73 (2001) doi:10.1146/annurev.immunol.19.1.331
* Lizee G et al. Tails of wonder: endocytic-sorting motifs key for exogenous antigen presentation. Trends Immunol 26:141-9 (2005) doi:10.1016/j.it.2005.01.005
* Watts C. The exogenous pathway for antigen presentation on major histocompatibility complex class II and CD1 molecules. Nat Immunol 5:685-92 (2004) doi:10.1038/ni1088
* Kaufmann SH and Schaible UE. Antigen presentation and recognition in bacterial infections. Curr Opin Immunol 17:79-87 (2005) doi:10.1016/j.coi.2004.12.004
* Groettrup M et al. Proteasomes in immune cells: more than peptide producers? Nat Rev Immunol 10:73-8 (2010) doi:10.1038/nri2687
